Organism: Trifolium pratense
Source: RedcloverCyc enzyme list, placed on PMN pathways by enzyme name (computationally predicted pathway/genome database)

Steps:
1. oxaloacetate + L-glutamate <=> L-aspartate + 2-oxoglutarate (EC 2.6.1.1)
   enzyme: aspartate transaminase, encoded by TP57577_TGAC_V2_GENE21966, TP57577_TGAC_V2_GENE19597, TP57577_TGAC_V2_GENE2157, TP57577_TGAC_V2_GENE28210, TP57577_TGAC_V2_GENE25308, TP57577_TGAC_V2_GENE38865, TP57577_TGAC_V2_GENE1391, TP57577_TGAC_V2_GENE15154

Genes (8): TP57577_TGAC_V2_GENE21966, TP57577_TGAC_V2_GENE19597, TP57577_TGAC_V2_GENE2157, TP57577_TGAC_V2_GENE28210, TP57577_TGAC_V2_GENE25308, TP57577_TGAC_V2_GENE38865, TP57577_TGAC_V2_GENE1391, TP57577_TGAC_V2_GENE15154

This is the pathway L-aspartate biosynthesis

Identifier: ASPARTATESYN-PWY
Synonyms: L-aspartate biosynthesis and degradation
Pathway class: L-aspartate Biosynthesis
Part of: superpathway of L-threonine biosynthesis; superpathway of L-isoleucine biosynthesis I
Linked pathways: L-aspartate -> L-homoserine biosynthesis -> NAD de novo biosynthesis I (from aspartate) -> Amino Acid Biosynthesis -> phosphopantothenate biosynthesis I; oxaloacetate -> TCA cycle I (prokaryotic)
Evidence in the reference record: experimental

Summary (from the reference record of this pathway):
In addition to be a building block for protein synthesis, aspartate, along with glutamate, glutamine, and asparagine are used to transport nitrogen through out the plant, and they represent 70% total free amino acids in Arabidopsis. Nitrogen is first assimilated from the soil into glutamine and glutamate via glutamine synthetase and glutamate synthase, and later into aspartate and asparagine via aspartate aminotransferase and asparagine synthetase. There are six genes in Arabidopsis that encode aspartate aminotransferase, two for the cytosolic isoform (ASP2 and ASP4), two (ASP5 and AtAAT) for the chloroplast, one (ASP1) for mitochondrial, and one (ASP3) for peroxisomal. ASP2 encodes the major cytosolic isoform. It is responsible for synthesizing the bulk of aspartate in the light, which supplies the precursor for asparagine synthesis in the dark[PMID 12068109]. The chloroplast, mitochondrial and peroxisomal isoforms, along with malate dehydrogenase, are predicted to be involved in shuttling reducing powers (NADH) between subcellular compartments via the malate-aspartate shuttle[PMID 16623902].
